Organism: Actinocrispum wychmicini. Proteins placed by automatic annotation (unreviewed entries).

Other members. Genes: lspA (EV192_103533, A0A4R2JLN5), lspA (EV192_106123, A0A4V2S6M4)

Pathway: lipoprotein biosynthesis (signal peptide cleavage) (protein modification) in Actinocrispum wychmicini.
